Pathway: Amino sugar and nucleotide sugar metabolism - Morococcus cerebrosus
KEGG pathway mcer00520
Organism: Morococcus cerebrosus (Prokaryotes > Bacteria > Betaproteobacteria > Morococcus)
Projected from a reference pathway through KEGG orthologs, so not all of it need apply to this organism.
Class: Metabolism > Glycan biosynthesis and metabolism

UDP-MurNAc biosynthesis, Fru-6P => UDP-MurNAc (module M00995, complete in this genome):
1. D-Fructose 6-phosphate => D-Glucosamine 6-phosphate. L-Glutamine + D-Fructose 6-phosphate <=> L-Glutamate + D-Glucosamine 6-phosphate (R00768, EC 2.6.1.16). Catalysed by glutamine---fructose-6-phosphate transaminase (isomerizing): glmS (MON37_02035).
2. D-Glucosamine 6-phosphate <=> alpha-D-Glucosamine 1-phosphate. alpha-D-Glucosamine 1-phosphate <=> D-Glucosamine 6-phosphate (R02060, EC 5.4.2.10). Catalysed by phosphoglucosamine mutase: glmM (MON37_08465).
3. alpha-D-Glucosamine 1-phosphate => N-Acetyl-alpha-D-glucosamine 1-phosphate. Acetyl-CoA + alpha-D-Glucosamine 1-phosphate <=> CoA + N-Acetyl-alpha-D-glucosamine 1-phosphate (R05332, EC 2.3.1.157). Catalysed by bifunctional UDP-N-acetylglucosamine pyrophosphorylase / glucosamine-1-phosphate N-acetyltransferase: glmU (MON37_11645).
4. N-Acetyl-alpha-D-glucosamine 1-phosphate => UDP-N-acetyl-alpha-D-glucosamine. UTP + N-Acetyl-alpha-D-glucosamine 1-phosphate <=> Diphosphate + UDP-N-acetyl-alpha-D-glucosamine (R00416, EC 2.7.7.23). Catalysed by bifunctional UDP-N-acetylglucosamine pyrophosphorylase / glucosamine-1-phosphate N-acetyltransferase: glmU.
5. UDP-N-acetyl-alpha-D-glucosamine => UDP-N-acetyl-3-(1-carboxyvinyl)-D-glucosamine. Phosphoenolpyruvate + UDP-N-acetyl-alpha-D-glucosamine <=> UDP-N-acetyl-3-(1-carboxyvinyl)-D-glucosamine + Orthophosphate (R00660, EC 2.5.1.7). Catalysed by UDP-N-acetylglucosamine 1-carboxyvinyltransferase: murA (MON37_11790).
6. UDP-N-acetyl-3-(1-carboxyvinyl)-D-glucosamine => UDP-N-acetylmuramate. UDP-N-acetylmuramate + NAD+ <=> UDP-N-acetyl-3-(1-carboxyvinyl)-D-glucosamine + NADH + H+ (R03191, EC 1.3.1.98). Catalysed by UDP-N-acetylmuramate dehydrogenase: murB (MON37_07250). Alternatively: UDP-N-acetylmuramate + NADP+ <=> UDP-N-acetyl-3-(1-carboxyvinyl)-D-glucosamine + NADPH + H+ (R03192, EC 1.3.1.98). Catalysed by UDP-N-acetylmuramate dehydrogenase: murB.

UDP-MurNAc biosynthesis, anhMurNAc => UDP-MurNAc (module M00996, complete in this genome):
1. 1,6-Anhydro-N-acetyl-beta-muramate => N-Acetylmuramic acid 6-phosphate. ATP + 1,6-Anhydro-N-acetyl-beta-muramate + H2O <=> ADP + N-Acetylmuramic acid 6-phosphate (R12755, EC 2.7.1.170). Catalysed by anhydro-N-acetylmuramic acid kinase: MON37_08755.
2. N-Acetylmuramic acid 6-phosphate => N-Acetylmuramate. N-Acetylmuramic acid 6-phosphate + H2O <=> N-Acetylmuramate + Orthophosphate (R11785, EC 3.1.3.105). Catalysed by N-acetyl-D-muramate 6-phosphate phosphatase: MON37_09235.
3. N-Acetylmuramate => N-Acetylmuramic acid alpha-1-phosphate. N-Acetylmuramate + ATP <=> N-Acetylmuramic acid alpha-1-phosphate + ADP (R11024, EC 2.7.1.221). Catalysed by N-acetylmuramate 1-kinase: MON37_00575.
4. N-Acetylmuramic acid alpha-1-phosphate => UDP-N-acetylmuramate. N-Acetylmuramic acid alpha-1-phosphate + UTP <=> UDP-N-acetylmuramate + Diphosphate (R11025, EC 2.7.7.99). Catalysed by N-acetyl-alpha-D-muramate 1-phosphate uridylyltransferase: MON37_02805.

UDP-Glc biosynthesis, Glc => UDP-Glc (module M00549, complete in this genome):
1. alpha-D-Glucose => alpha-D-Glucose 6-phosphate. ATP + alpha-D-Glucose <=> ADP + alpha-D-Glucose 6-phosphate (R01786, EC 2.7.1.2). Catalysed by glucokinase: MON37_02270.
2. alpha-D-Glucose 6-phosphate <=> D-Glucose 1-phosphate. D-Glucose 1-phosphate <=> alpha-D-Glucose 6-phosphate (R00959, EC 5.4.2.2). Catalysed by phosphomannomutase / phosphoglucomutase: MON37_04330.
3. D-Glucose 1-phosphate <=> UDP-glucose. UTP + D-Glucose 1-phosphate <=> Diphosphate + UDP-glucose (R00289, EC 2.7.7.9). Catalysed by UTP--glucose-1-phosphate uridylyltransferase: galU (MON37_07620).

Further reactions:
- D-Mannose 6-phosphate <=> D-Mannose 1-phosphate (R01818, EC 5.4.2.8). Catalysed by phosphomannomutase / phosphoglucomutase: MON37_04330.
- N-Acetyl-D-glucosamine => N-Acetyl-alpha-D-glucosamine 1-phosphate. N-Acetyl-D-glucosamine + ATP <=> N-Acetyl-alpha-D-glucosamine 1-phosphate + ADP (R08968, EC 2.7.1.162, 2.7.1.-). Catalysed by N-acetylmuramate 1-kinase: MON37_00575.
- Chitobiose => N-Acetyl-D-glucosamine. Chitobiose + H2O <=> 2 N-Acetyl-D-glucosamine (R00022, EC 3.2.1.52). Catalysed by beta-N-acetylhexosaminidase: nagZ (MON37_01920).
- alpha-D-Glucose 6-phosphate <=> beta-D-Fructose 6-phosphate (R02740, EC 5.3.1.9). Catalysed by glucose-6-phosphate isomerase: pgi (MON37_02255), pgi (MON37_09955).
- alpha-D-Glucose 6-phosphate <=> D-Fructose 6-phosphate (R13199, EC 5.3.1.9). Catalysed by glucose-6-phosphate isomerase: pgi.
- D-Mannose => D-Mannose 6-phosphate. Protein N(pi)-phospho-L-histidine + D-Mannose <=> Protein histidine + D-Mannose 6-phosphate (R02630, EC 2.7.1.191). Catalysed by mannose PTS system EIIA component: MON37_00190.
- D-Fructose => D-Fructose 6-phosphate. ATP + D-Fructose <=> ADP + D-Fructose 6-phosphate (R00760, EC 2.7.1.4). Catalysed by fructokinase: MON37_07545.

Other genes on the map:
- MON37_01010: nucleotide sugar dehydrogenase [K13015; EC 1.1.1.136]
- MON37_00925: Gfo/Idh/MocA family oxidoreductase [K13020; EC 1.1.1.335]
- MON37_05750: 2Fe-2S iron-sulfur cluster-binding protein [K00523; EC 1.17.1.1]

Modules complete in this genome:
- UDP-Glc biosynthesis, Glc => UDP-Glc (M00549)
- UDP-GlcNAc biosynthesis, prokaryotes, Fru-6P => UDP-GlcNAc (M00909)
- UDP-MurNAc biosynthesis, Fru-6P => UDP-MurNAc (M00995)
- UDP-MurNAc biosynthesis, anhMurNAc => UDP-MurNAc (M00996)
